One subsystem of EMBL GEMs Paraburkholderia acidipaludis NBRC 101816, a genome-scale metabolic model of Paraburkholderia acidipaludis NBRC 101816: 3 reactions and 5 genes.
The model file names no subsystems; reactions are grouped by the subsystem or pathway that their identifiers have in BiGG, VMH, KEGG or MetaCyc, so a group may be only a fragment of its pathway.

1. HPA permease
   H+ [periplasm] + 3 Hydroxyphenylacetic acid [periplasm] → H+ [cytosol] + 3 Hydroxyphenylacetic acid [cytosol]
   Genes: WP_027794707.1 or WP_027795604.1 or WP_027795692.1 or WP_027795951.1

2. HPA monooxygenase, EC 1.14.14.9
   H+ + NADH + O2 + 3 Hydroxyphenylacetic acid → H2O + NAD+ + 3-4-Dihydroxyphenylacetate  (cytosol)

3. Phenylacetic acid transport via outer membrane porin
   Phenylacetic acid [extracellular space] ⇌ Phenylacetic acid [periplasm]
   Genes: WP_027793050.1

Genes: WP_027794707.1, WP_027795604.1, WP_027795692.1, WP_027795951.1, WP_027793050.1

Subsystem: Aromatic Acid Breakdown